One subsystem of AGORA2 Lachnoanaerobaculum orale DSM 24553, a genome-scale metabolic model of Lachnoanaerobaculum orale DSM 24553, version 2.01: 10 reactions and 10 genes.
Reactions are grouped by the subsystem they have in other AGORA2 strains.

- D-ribulose 5-phosphate(2-) → 3,4-dihydroxy-2-butanone 4-phosphate + Formate + H+ in the cytoplasm. 3,4-Dihydroxy-2-butanone-4-phosphate synthase (EC 4.1.99.12), encoded by Lachnoanaerobaculum_orale_DSM_24553__.RAST.CDS.1855 and Lachnoanaerobaculum_orale_DSM_24553__.RAST.CDS.1855. MetaNetX MNXR26412.
- 4-(1-D-Ribitylamino)-5-aminouracil + 3,4-dihydroxy-2-butanone 4-phosphate → 6,7-Dimethyl-8-(1-D-ribityl)lumazine + 2 H2O + phosphate in the cytoplasm. riboflavin synthase (EC 2.5.1.9), encoded by Lachnoanaerobaculum_orale_DSM_24553__.RAST.CDS.1854. MetaNetX MNXR82301.
- 2 6,7-Dimethyl-8-(1-D-ribityl)lumazine → 4-(1-D-Ribitylamino)-5-aminouracil + Riboflavin in the cytoplasm. riboflavin synthase (EC 2.5.1.9), encoded by Lachnoanaerobaculum_orale_DSM_24553__.RAST.CDS.1856. MetaNetX MNXR84099.
- ATP + Riboflavin → ADP + FMN + H+ in the cytoplasm. Riboflavin Kinase (EC 2.7.1.26), encoded by Lachnoanaerobaculum_orale_DSM_24553__.RAST.CDS.736 and Lachnoanaerobaculum_orale_DSM_24553__.RAST.CDS.736. KEGG R00549; MetaNetX MNXR103429.
- ATP + FMN + H+ → FAD + Diphosphate in the cytoplasm. FMN Adenylyltransferase (EC 2.7.7.2), encoded by Lachnoanaerobaculum_orale_DSM_24553__.RAST.CDS.736 and Lachnoanaerobaculum_orale_DSM_24553__.RAST.CDS.736. Rhea 17240; KEGG R00161; MetaNetX MNXR95501.
- GTP + 3 H2O → 2,5-Diamino-6-hydroxy-4-(5-phosphoribosylamino)-pyrimidine + Formate + 2 H+ + Diphosphate in the cytoplasm. GTP cyclohydrolase II (EC 3.5.4.25), encoded by Lachnoanaerobaculum_orale_DSM_24553__.RAST.CDS.1855. MetaNetX MNXR2835.
- 2,5-Diamino-6-hydroxy-4-(5-phosphoribosylamino)-pyrimidine + H2O + H+ → 5-Amino-6-(5-phosphoribosylamino)uracil + Ammonium in the cytoplasm. diaminohydroxyphosphoribosylaminopyrimidine deaminase (EC 3.5.4.26), encoded by Lachnoanaerobaculum_orale_DSM_24553__.RAST.CDS.1857 and Lachnoanaerobaculum_orale_DSM_24553__.RAST.CDS.1857. MetaNetX MNXR82287.
- 5-Amino-6-(5-phosphoribosylamino)uracil + H+ + NADPH → 5-Amino-6-(5-phosphoribitylamino)uracil + NADP+ in the cytoplasm. 5-amino-6-(5-phosphoribosylamino)uracil reductase (EC 1.1.1.193), encoded by Lachnoanaerobaculum_orale_DSM_24553__.RAST.CDS.1857. MetaNetX MNXR745.
- ATP + GTP → AMP + Guanosine 3-diphosphate 5-triphosphate + H+ in the cytoplasm. GTP diphosphokinase (EC 2.7.6.5), encoded by Lachnoanaerobaculum_orale_DSM_24553__.RAST.CDS.1206 or Lachnoanaerobaculum_orale_DSM_24553__.RAST.CDS.696 or Lachnoanaerobaculum_orale_DSM_24553__.RAST.CDS.1143 or Lachnoanaerobaculum_orale_DSM_24553__.RAST.CDS.149. MetaNetX MNXR69192.
- H2O + NMN → phosphate + N-Ribosylnicotinamide in the cytoplasm. 5-Nucleotidase (dTMP) (EC 3.1.3.35, 3.1.3.5, 3.1.3.89), encoded by Lachnoanaerobaculum_orale_DSM_24553__.RAST.CDS.725. MetaNetX MNXR15016.

Genes: Lachnoanaerobaculum_orale_DSM_24553__.RAST.CDS.1857, Lachnoanaerobaculum_orale_DSM_24553__.RAST.CDS.1855, Lachnoanaerobaculum_orale_DSM_24553__.RAST.CDS.736, Lachnoanaerobaculum_orale_DSM_24553__.RAST.CDS.1206, Lachnoanaerobaculum_orale_DSM_24553__.RAST.CDS.696, Lachnoanaerobaculum_orale_DSM_24553__.RAST.CDS.1143, Lachnoanaerobaculum_orale_DSM_24553__.RAST.CDS.149, Lachnoanaerobaculum_orale_DSM_24553__.RAST.CDS.725, Lachnoanaerobaculum_orale_DSM_24553__.RAST.CDS.1854, Lachnoanaerobaculum_orale_DSM_24553__.RAST.CDS.1856

Subsystem: Vitamin B2 metabolism